Phosphatidylethanolamine biosynthesis in Vitis vinifera

Class: Phospholipid metabolism. Proteins placed by automatic annotation (unreviewed entries).

Sub-pathway: phosphatidylethanolamine from CDP-diacylglycerol
Step 1 of 2: CDP-diacylglycerol--serine O-phosphatidyltransferase (EC 2.7.8.8). Genes: VIT_01s0011g04370 (D7T8X7), VIT_17s0000g03010 (F6GTS4)
  a CDP-1,2-diacyl-sn-glycerol + L-serine = a 1,2-diacyl-sn-glycero-3-phospho-L-serine + CMP + H(+) [RHEA:16913]
Step 2 of 2: phosphatidylserine decarboxylase (EC 4.1.1.65). Genes: VIT_00s0229g00180 (D7U3P5), PSD2 (VIT_12s0055g00710, F6H1S9)
  a 1,2-diacyl-sn-glycero-3-phospho-L-serine + H(+) = a 1,2-diacyl-sn-glycero-3-phosphoethanolamine + CO2 [RHEA:20828]

Sub-pathway: phosphatidylethanolamine from ethanolamine
Step 2 of 3: ethanolamine-phosphate cytidylyltransferase (EC 2.7.7.14). Genes: VIT_08s0056g00120 (F6HMQ6), VIT_11s0078g00250 (F6I6P3)
  phosphoethanolamine + CTP + H(+) = CDP-ethanolamine + diphosphate [RHEA:24592]
